Organism: Alkalibacterium thalassium. Proteins placed by automatic annotation (unreviewed entries).

Sub-pathway: L-homoserine from L-aspartate
Step 1 of 3: aspartate kinase (EC 2.7.2.4). Genes: SAMN04488098_10367 (A0A1G9CKP5)
  L-aspartate + ATP = 4-phospho-L-aspartate + ADP [RHEA:23776]
Step 2 of 3: aspartate-semialdehyde dehydrogenase (EC 1.2.1.11). Genes: asd (SAMN04488098_10368, A0A1G9CKT5)
  L-aspartate 4-semialdehyde + phosphate + NADP(+) = 4-phospho-L-aspartate + NADPH + H(+) [RHEA:24284]

Pathway: L-methionine biosynthesis via de novo pathway (amino-acid biosynthesis) in Alkalibacterium thalassium.
